Organism: Cafeteria roenbergensis. Proteins placed by automatic annotation (unreviewed entries).

Sub-pathway: UDP-alpha-D-xylose from UDP-alpha-D-glucuronate
Step 1 of 1: UDP-glucuronate decarboxylase (EC 4.1.1.35). Genes: FNF29_03576 (A0A5A8CKM0)
  UDP-alpha-D-glucuronate + H(+) = UDP-alpha-D-xylose + CO2 [RHEA:23916]

Pathway: UDP-alpha-D-xylose biosynthesis (nucleotide-sugar biosynthesis) in Cafeteria roenbergensis.
